One subsystem of EMBL GEMs Photobacterium profundum SS9, a genome-scale metabolic model of Photobacterium profundum SS9: 16 reactions and 17 genes.
The model file names no subsystems; reactions are grouped by the subsystem or pathway that their identifiers have in BiGG, VMH, KEGG or MetaCyc, so a group may be only a fragment of its pathway.

1. Homoserine O trans acetylase, EC 2.3.1.31
   Acetyl-CoA + L-Homoserine <-> CoA + O Acetyl L homoserine  (cytosol)

2. O acetylhomoserine  thiol  lyase, EC 2.5.1.49
   Hydrogen sulfide + O Acetyl L homoserine -> Acetate + H+ + L-Homocysteine  (cytosol)
   Genes: WP_011221457.1

3. Methionine synthase, EC 2.1.1.13
   5-Methyltetrahydrofolate + L-Homocysteine -> H+ + L-Methionine + 5,6,7,8-Tetrahydrofolate  (cytosol)
   Genes: WP_011218114.1 or WP_011219851.1

4. Methionine adenosyltransferase, EC 2.5.1.6
   ATP + H2O + L-Methionine -> S-Adenosyl-L-methionine + Phosphate + Diphosphate  (cytosol)
   Genes: WP_011219704.1

5. Cytosine 5 methyltransferase, EC 2.1.1.37
   S-Adenosyl-L-methionine + Cytosine <-> S-Adenosyl-L-homocysteine + H+ + 5-Methylcytosine  (cytosol)

6. S-adenosylhomocysteine nucleosidase, EC 3.2.2.9
   S-Adenosyl-L-homocysteine + H2O -> Adenine + S-Ribosyl-L-homocysteine  (cytosol)
   Genes: WP_011217314.1 or WP_011219199.1

7. S-ribosylhomocysteine cleavage enzyme, EC 4.4.1.21
   S-Ribosyl-L-homocysteine -> 4,5-dihydroxy-2,3-pentanedione + L-Homocysteine  (cytosol)
   Genes: WP_041394506.1

8. 4,5-dihydroxy-2,3-pentanedione cyclization (spontaneous)
   4,5-dihydroxy-2,3-pentanedione -> H2O + 4-hydroxy-5-methyl-3(2H)-furanone  (cytosol)
   Genes: none (spontaneous)

9. METS, EC 2.1.1.13
   5-Methyltetrahydrofolate + L-Homocysteine -> L-Methionine + 5,6,7,8-Tetrahydrofolate  (cytosol)
   Genes: WP_011218114.1 or WP_011219851.1

10. Methionine oxidation (spontaneous)
   Hydrogen peroxide + L-Methionine -> H2O + L-Methionine Sulfoxide  (cytosol)
   Genes: none (spontaneous)

11. L-methionine-S-oxide reductase, EC 1.8.4.14
   L-Methionine Sulfoxide + Reduced thioredoxin -> H2O + L-Methionine + Oxidized thioredoxin  (cytosol)
   Genes: WP_041395854.1 or (WP_006233409.1 and WP_011217169.1) or (WP_011217169.1 and WP_011220905.1) or (WP_011217169.1 and WP_011221775.1)

12. Methionine oxidation 2 (spontaneous)
   Hydrogen peroxide + L-Methionine -> H2O + L-methionine-R-sulfoxide  (cytosol)
   Genes: none (spontaneous)

13. L-methionine-R-sulfoxide reductase, EC 1.8.4.14
   L-methionine-R-sulfoxide + Reduced thioredoxin -> H2O + L-Methionine + Oxidized thioredoxin  (cytosol)
   Genes: WP_041395854.1 or (WP_006233409.1 and WP_086000065.1) or (WP_011220905.1 and WP_086000065.1) or (WP_011221775.1 and WP_086000065.1)

14. Homoserine O-succinyltransferase, EC 2.3.1.46
   L-Homoserine + Succinyl-CoA -> CoA + O-Succinyl-L-homoserine  (cytosol)
   Genes: WP_011217160.1

15. O-succinylhomoserine lyase (L-cysteine), EC 2.5.1.48
   L-Cysteine + O-Succinyl-L-homoserine -> L-Cystathionine + H+ + Succinate  (cytosol)
   Genes: WP_011217074.1

16. Cystathionine b-lyase, EC 4.4.1.8
   L-Cystathionine + H2O -> L-Homocysteine + Ammonium + Pyruvate  (cytosol)
   Genes: WP_011218838.1 or WP_011220536.1

Genes: WP_011217314.1, WP_011219199.1, WP_011221457.1, WP_011218838.1, WP_011220536.1, WP_011217160.1, WP_011219704.1, WP_011218114.1, WP_011219851.1, WP_041395854.1, WP_006233409.1, WP_011217169.1, WP_011220905.1, WP_011221775.1, WP_086000065.1, WP_041394506.1, WP_011217074.1

Subsystem: Methionine Metabolism